Siroheme biosynthesis in Desulfovibrio porci

Class: Porphyrin-containing compound metabolism. Proteins placed by automatic annotation (unreviewed entries).

Sub-pathway: sirohydrochlorin from precorrin-2
Step 1 of 1: precorrin-2 dehydrogenase (EC 1.3.1.76). Genes: FYJ44_13025 (A0A6L5XPY9)
  precorrin-2 + NAD(+) = sirohydrochlorin + NADH + 2 H(+) [RHEA:15613]

Not placed at a step:
Other members. Genes: cobA (FYJ44_02575, A0A6L5XIJ9)
